Glycolysis in Streptomonospora alba

Class: Carbohydrate degradation. Proteins placed by automatic annotation (unreviewed entries).

Sub-pathway: D-glyceraldehyde 3-phosphate and glycerone phosphate from D-glucose
Step 2 of 4: glucose-6-phosphate isomerase (EC 5.3.1.9). Genes: pgi (LP52_05760, A0A0C2FK47)
  alpha-D-glucose 6-phosphate = beta-D-fructose 6-phosphate [RHEA:11816]
Step 3 of 4: diphosphate--fructose-6-phosphate 1-phosphotransferase (EC 2.7.1.90). Genes: pfp (LP52_11080, A0A0C2JPR4)
  beta-D-fructose 6-phosphate + diphosphate = beta-D-fructose 1,6-bisphosphate + phosphate + H(+) [RHEA:13613]
Step 4 of 4: fructose-bisphosphate aldolase (EC 4.1.2.13). Genes: LP52_22805 (A0A0C2G0D5)
  beta-D-fructose 1,6-bisphosphate = D-glyceraldehyde 3-phosphate + dihydroxyacetone phosphate [RHEA:14729]

Sub-pathway: D-glyceraldehyde 3-phosphate from glycerone phosphate
Step 1 of 1: triose-phosphate isomerase (EC 5.3.1.1). Genes: tpiA (LP52_07230, A0A0C2G825)
  D-glyceraldehyde 3-phosphate = dihydroxyacetone phosphate [RHEA:18585]

Sub-pathway: pyruvate from D-glyceraldehyde 3-phosphate
Step 2 of 5: phosphoglycerate kinase (EC 2.7.2.3). Genes: pgk (LP52_07225, A0A0C2JRI5)
  (2R)-3-phosphoglycerate + ATP = (2R)-3-phospho-glyceroyl phosphate + ADP [RHEA:14801]
Step 3 of 5: phosphoglycerate mutase (2,3-diphosphoglycerate-dependent) (EC 5.4.2.11); phosphoglycerate mutase (2,3-diphosphoglycerate-independent) (EC 5.4.2.12). Genes: gpmA (LP52_07615, A0A0C2JK82)
  (2R)-2-phosphoglycerate = (2R)-3-phosphoglycerate [RHEA:15901]
Step 4 of 5: phosphopyruvate hydratase (EC 4.2.1.11). Genes: eno (LP52_16070, A0A0C2JG30)
  (2R)-2-phosphoglycerate = phosphoenolpyruvate + H2O [RHEA:10164]
Step 5 of 5: pyruvate kinase (EC 2.7.1.40). Genes: LP52_19725 (A0A0C2J7D5)
  pyruvate + ATP = phosphoenolpyruvate + ADP + H(+) [RHEA:18157]
